Glycolysis in Streptomyces reniochalinae

Class: Carbohydrate degradation. Proteins placed by automatic annotation (unreviewed entries).

Sub-pathway: D-glyceraldehyde 3-phosphate and glycerone phosphate from D-glucose
Step 2 of 4: glucose-6-phosphate isomerase (EC 5.3.1.9). Genes: pgi (DQ392_20025, A0A367EEE4)
  alpha-D-glucose 6-phosphate = beta-D-fructose 6-phosphate [RHEA:11816]
Step 3 of 4: diphosphate--fructose-6-phosphate 1-phosphotransferase (EC 2.7.1.90). Genes: pfp (DQ392_21115, A0A367EFX7)
  beta-D-fructose 6-phosphate + diphosphate = beta-D-fructose 1,6-bisphosphate + phosphate + H(+) [RHEA:13613]
Step 3 of 4: 6-phosphofructokinase (EC 2.7.1.11). Genes: pfkA (DQ392_04160, A0A367F0V4)
  beta-D-fructose 6-phosphate + ATP = beta-D-fructose 1,6-bisphosphate + ADP + H(+) [RHEA:16109]
Step 4 of 4: fructose-bisphosphate aldolase (EC 4.1.2.13). Genes: DQ392_02870 (A0A367F1G3)
  beta-D-fructose 1,6-bisphosphate = D-glyceraldehyde 3-phosphate + dihydroxyacetone phosphate [RHEA:14729]

Sub-pathway: D-glyceraldehyde 3-phosphate from glycerone phosphate
Step 1 of 1: triose-phosphate isomerase (EC 5.3.1.1). Genes: tpiA (DQ392_20040, A0A367EGG3)
  D-glyceraldehyde 3-phosphate = dihydroxyacetone phosphate [RHEA:18585]

Sub-pathway: pyruvate from D-glyceraldehyde 3-phosphate
Step 2 of 5: phosphoglycerate kinase (EC 2.7.2.3). Genes: pgk (DQ392_20045, A0A367EEF2)
  (2R)-3-phosphoglycerate + ATP = (2R)-3-phospho-glyceroyl phosphate + ADP [RHEA:14801]
Step 3 of 5: phosphoglycerate mutase (2,3-diphosphoglycerate-dependent) (EC 5.4.2.11); phosphoglycerate mutase (2,3-diphosphoglycerate-independent) (EC 5.4.2.12). Genes: gpmA (DQ392_15670, A0A367EK06)
  (2R)-2-phosphoglycerate = (2R)-3-phosphoglycerate [RHEA:15901]
Step 4 of 5: phosphopyruvate hydratase (EC 4.2.1.11). Genes: eno (DQ392_12295, A0A367EKW7), eno (DQ392_04915, A0A367EZ19)
  (2R)-2-phosphoglycerate = phosphoenolpyruvate + H2O [RHEA:10164]
Step 5 of 5: pyruvate kinase (EC 2.7.1.40). Genes: pyk (DQ392_20325, A0A367EFF1), pyk (DQ392_04145, A0A367F0I0)
  pyruvate + ATP = phosphoenolpyruvate + ADP + H(+) [RHEA:18157]
